Organism: Mus musculus
Source: Rat Genome Database disease ontology annotations
Evidence codes: ISO sequence orthology

Genes annotated directly (1):
- Kif26a (kinesin family member 26A): ISO from OMIM; ISO from ClinVar PMID:25741868

Disease: complex cortical dysplasia with other brain malformations 11
A complex cortical dysplasia with other brain malformations characterized by dilated ventricles and reduced white matter and associated with axonal developmental defects that has material basis in homozygous or compound heterozygous mutation in the KIF26A gene on chromosome 14q32.
Identifier: DOID:0061142
Synonyms: CDCBM11
Parent terms: is a autosomal recessive disease; is a complex cortical dysplasia with other brain malformations
